L-leucine biosynthesis in Pontibacter flavimaris

Class: Amino-acid biosynthesis. Proteins placed by automatic annotation (unreviewed entries).

Sub-pathway: L-leucine from 3-methyl-2-oxobutanoate
Step 2 of 4: 3-isopropylmalate dehydratase (EC 4.2.1.33). Genes: leuD (A3841_05125, A0A1Q5P8G2), leuC (A3841_05130, A0A1Q5P8N7)
  (2R,3S)-3-isopropylmalate = (2S)-2-isopropylmalate [RHEA:32287]
Step 3 of 4: 3-isopropylmalate dehydrogenase (EC 1.1.1.85). Genes: leuB (A3841_05120, A0A1Q5P8G0)
  (2R,3S)-3-isopropylmalate + NAD(+) = 4-methyl-2-oxopentanoate + CO2 + NADH [RHEA:32271]
Step 4 of 4: branched-chain-amino-acid transaminase (EC 2.6.1.42). Genes: ilvE (A3841_06250, A0A1Q5P933)
  L-leucine + 2-oxoglutarate = 4-methyl-2-oxopentanoate + L-glutamate [RHEA:18321]
  L-valine + 2-oxoglutarate = 3-methyl-2-oxobutanoate + L-glutamate [RHEA:24813]
  L-isoleucine + 2-oxoglutarate = (S)-3-methyl-2-oxopentanoate + L-glutamate [RHEA:24801]
Step 4 of 4: branched-chain-amino-acid transaminase (EC 2.6.1.42). Genes: A3841_01650 (A0A1Q5PAS6)
  L-isoleucine + 2-oxoglutarate = (S)-3-methyl-2-oxopentanoate + L-glutamate [RHEA:24801]
  L-valine + 2-oxoglutarate = 3-methyl-2-oxobutanoate + L-glutamate [RHEA:24813]
  L-leucine + 2-oxoglutarate = 4-methyl-2-oxopentanoate + L-glutamate [RHEA:18321]
